External stimuli response > symbiont > lipid biosynthesis
Hordeum vulgare, MapMan bin assignment (PLAZA 5.0)

Identifier: 26.10.3
Parent bin: External stimuli response > symbiont
Child terms with annotated genes: External stimuli response > symbiont > lipid biosynthesis > palmitoyl-ACP thioesterase (FatM) (1); External stimuli response > symbiont > lipid biosynthesis > glycerol-3-phosphate acyl transferase (RAM2) (3)

External stimuli response > symbiont > lipid biosynthesis > palmitoyl-ACP thioesterase (FatM) (1):
- Horvu_MOREX_2H01G748800

External stimuli response > symbiont > lipid biosynthesis > glycerol-3-phosphate acyl transferase (RAM2) (3):
Horvu_MOREX_4H01G069300, Horvu_MOREX_4H01G429900, Horvu_MOREX_7H01G036600
